Organism: Ceratophyllum demersum
Source: MapMan bin assignment (PLAZA 5.0)

Genes assigned to this bin (3):
- CDE02G3473
- CDE04G3051
- CDE07G0600

MapMan bin: Cytoskeleton organisation > microfilament network > myosin microfilament-based motor protein activities > class VIII myosin
Identifier: 20.2.4.2
Parent bin: Cytoskeleton organisation > microfilament network > myosin microfilament-based motor protein activities
